Organism: Malus domestica
Source: MapMan bin assignment (PLAZA 5.0)

Genes assigned to this bin (8):
MD16G1029100, MD10G1044100, MD17G1154000, MD13G1026200, MD09G1173300, MD02G1103900, MD00G1078100, MD15G1224300

MapMan bin: Multi-process regulation > phosphatidylinositol and inositol phosphate system > biosynthesis > phosphatidylinositol kinase activities > phosphatidylinositol 3-phosphate 5-kinase (FAB1)
Identifier: 27.5.1.4.4
Parent bin: Multi-process regulation > phosphatidylinositol and inositol phosphate system > biosynthesis > phosphatidylinositol kinase activities
